# Tyrosine metabolism - Thermaerobacter composti
KEGG pathway tcp00350
Organism: Thermaerobacter composti (Prokaryotes > Bacteria > Clostridia > Thermaerobacter)
Genes are placed on KEGG's reference pathway by orthology. The organism may not use every step.
Only part of this genome's gene assignments is listed here.
Class: Metabolism > Amino acid metabolism

## Homoprotocatechuate degradation, homoprotocatechuate => 2-oxohept-3-enedioate (module M00533, partly present)
(1) 3,4-Dihydroxyphenylacetate <=> 2-Hydroxy-5-carboxymethylmuconate semialdehyde. Reaction R03303.
(2) 2-Hydroxy-5-carboxymethylmuconate semialdehyde <=> 5-Carboxymethyl-2-hydroxymuconate. 2-Hydroxy-5-carboxymethylmuconate semialdehyde + NAD+ + H2O <=> 5-Carboxymethyl-2-hydroxymuconate + NADH + H+ (R04418, EC 1.2.1.60). Catalysed by 5-carboxymethyl-2-hydroxymuconic-semialdehyde dehydrogenase: hpaE (Q5761_09435).
(3) 5-Carboxymethyl-2-hydroxymuconate => 5-Carboxy-2-oxohept-3-enedioate. Reaction R04379.
(4) 5-Carboxy-2-oxohept-3-enedioate => 2-Hydroxyhepta-2,4-dienedioate. 5-Carboxy-2-oxohept-3-enedioate <=> 2-Hydroxyhepta-2,4-dienedioate + CO2 (R04380, EC 4.1.1.68). Catalysed by 5-oxopent-3-ene-1,2,5-tricarboxylate decarboxylase / 2-hydroxyhepta-2,4-diene-1,7-dioate isomerase: Q5761_09440.
(5) 2-Hydroxyhepta-2,4-dienedioate <=> 2-Oxohept-3-enedioate. 2-Oxohept-3-enedioate <=> 2-Hydroxyhepta-2,4-dienedioate (R04134, EC 5.3.3.-). Catalysed by 5-oxopent-3-ene-1,2,5-tricarboxylate decarboxylase / 2-hydroxyhepta-2,4-diene-1,7-dioate isomerase: Q5761_09440.

## Further reactions
* L-Tyrosine <=> 3-(4-Hydroxyphenyl)pyruvate. L-Tyrosine + 2-Oxoglutarate <=> 3-(4-Hydroxyphenyl)pyruvate + L-Glutamate (R00734, EC 2.6.1.1). Catalysed by aspartate aminotransferase: Q5761_01595.
* 4-Hydroxyphenylacetate => 3,4-Dihydroxyphenylacetate. 4-Hydroxyphenylacetate + Oxygen + NADH + H+ <=> 3,4-Dihydroxyphenylacetate + NAD+ + H2O (R02698, EC 1.14.14.9). Catalysed by 4-hydroxyphenylacetate 3-monooxygenase: hpaB (Q5761_09430).
* L-Tyrosine <=> 3-(4-Hydroxyphenyl)pyruvate. L-Tyrosine + H2O + NAD+ <=> 3-(4-Hydroxyphenyl)pyruvate + Ammonia + NADH + H+ (R09830, EC 1.4.1.20). Catalysed by phenylalanine dehydrogenase: Q5761_05700.
* 3-Hydroxyphenylacetate => 3,4-Dihydroxyphenylacetate. 3-Hydroxyphenylacetate + Oxygen + NADH + H+ <=> 3,4-Dihydroxyphenylacetate + NAD+ + H2O (R03299, EC 1.14.14.9). Catalysed by 4-hydroxyphenylacetate 3-monooxygenase: hpaB.
* 3,4-Dihydroxyphenylethyleneglycol <=> 3,4-Dihydroxymandelaldehyde. 3,4-Dihydroxyphenylethyleneglycol + NAD+ <=> 3,4-Dihydroxymandelaldehyde + NADH + H+ (R04880, EC 1.1.1.1). Catalysed by alcohol dehydrogenase: Q5761_09255; alcohol dehydrogenase, propanol-preferring: Q5761_11025.
